Organism: Tripterygium wilfordii
Source: MapMan bin assignment (PLAZA 5.0)

Genes assigned to this bin (2):
- TWI32G1006
- TWI34G0516

MapMan bin: Nucleotide metabolism > pyrimidines > catabolism > cytidine deaminase
Identifier: 6.2.4.2
Parent bin: Nucleotide metabolism > pyrimidines > catabolism
